Inorganic Ion Transport and Metabolism in Corynebacterium frankenforstense DSM 45800 ST18
Subsystem of EMBL GEMs Corynebacterium frankenforstense DSM 45800 ST18, a genome-scale metabolic model of Corynebacterium frankenforstense DSM 45800 ST18. It holds 24 reactions and 10 genes.
The model file names no subsystems; reactions are grouped by the subsystem or pathway that their identifiers have in BiGG, VMH, KEGG or MetaCyc, so a group may be only a fragment of its pathway.

reaction | equation | compartment | EC | gene rule | PMID
CA2t3pp: Calcium (Ca+2) transport out via proton antiport (periplasm) | Calcium [cytosol] + H+ [periplasm] => H+ [cytosol] + Calcium [periplasm] | several | - | WP_083666819.1 | -
CAt6pp: Calcium / sodium antiporter (1:1) | Calcium [cytosol] + Sodium [periplasm] <=> Sodium [cytosol] + Calcium [periplasm] | several | - | - | -
FE2abcpp: Iron (II) transport via ABC system (periplasm) | ATP [cytosol] + H2O [cytosol] + Fe2+ [periplasm] => ADP [cytosol] + Fe2+ [cytosol] + H+ [cytosol] + Phosphate [cytosol] | several | - | WP_075663804.1 or WP_075664360.1 | -
FE2t2pp: Iron (II) transport in via proton symport (periplasm) | Fe2+ [periplasm] + H+ [periplasm] => Fe2+ [cytosol] + H+ [cytosol] | several | - | WP_075663881.1 | -
FEENTERabcpp: Fe-enterobactin transport via ABC system (periplasm) | ATP [cytosol] + H2O [cytosol] + Fe-enterobactin [periplasm] => ADP [cytosol] + Fe-enterobactin [cytosol] + H+ [cytosol] + Phosphate [cytosol] | several | 3.6.3.34 | - | -
FEENTERR1: Fe-enterobactin reduction (Fe(III)-unloading) | FADH2 + 2 Fe-enterobactin => 2 Enterochelin + FAD + 2 Fe2+ + 2 H+ | cytosol | - | - | -
FEENTERtex: Enterochelin transport (secretion periplasm) | Enterochelin [periplasm] + H+ [periplasm] => H+ [cytosol] + Enterochelin [extracellular space] | several | - | WP_075664495.1 | -
FEROpp: Ferroxidase | 4 Fe2+ + 4 H+ + O2 => 4 Fe3+ + 2 H2O | periplasm | 1.16.3.1 | WP_083667019.1 | -
MG2uabcpp: Magnesium (Mg+2) ABC transporter (ubtake, periplasm) | ATP [cytosol] + H2O [cytosol] + Magnesium [periplasm] => ADP [cytosol] + H+ [cytosol] + Magnesium [cytosol] + Phosphate [cytosol] | several | 3.6.3.2 | WP_075663053.1 | -
MN2t3pp: Manganese (Mn+2) transport out via proton antiport (periplasm) | Mn2+ [cytosol] + H+ [periplasm] => H+ [cytosol] + Mn2+ [periplasm] | several | - | WP_075663955.1 | -
NAt3pp: Sodium transport out via proton antiport (cytoplasm to periplasm) | Sodium [cytosol] + H+ [periplasm] => H+ [cytosol] + Sodium [periplasm] | several | - | WP_083666819.1 | -
NH4tpp: Ammonia reversible transport (periplasm) | Ammonium [periplasm] <=> Ammonium [cytosol] | several | - | none (spontaneous) | -
O2tpp: O2 transport via diffusion (periplasm) | O2 [periplasm] <=> O2 [cytosol] | several | - | none (spontaneous) | -
SALCHS4FEabcpp: Salmochelin S4 Fe III transport via ABC system periplasm | ATP [cytosol] + H2O [cytosol] + Salmochelin-S4-Fe-III [periplasm] => ADP [cytosol] + H+ [cytosol] + Phosphate [cytosol] + Salmochelin-S4-Fe-III [cytosol] | several | - | - | -
SALCHS4FER1: Salmochelin S4 Fe III reduction Fe III unloading | FADH2 + 2 Salmochelin-S4-Fe-III => FAD + 2 Fe2+ + 2 H+ + 2 Salmochelin-S4 | cytosol | - | - | -
SALCHS4tex: Salmochelin S4 transport secretion periplasm | H+ [periplasm] + Salmochelin-S4 [periplasm] => H+ [cytosol] + Salmochelin-S4 [extracellular space] | several | - | - | -
COBALT2t3pp: Cobalt (Co+2) transport out via proton antiport (periplasm) | Co2+ [cytosol] + H+ [periplasm] => H+ [cytosol] + Co2+ [periplasm] | several | - | WP_075663955.1 | -
COBALT2tpp: Cobalt transport in via permease (no H+) | Co2+ [periplasm] => Co2+ [cytosol] | several | - | - | -
Kt2pp: Potassium transport in via proton symport (periplasm) | H+ [periplasm] + Potassium [periplasm] => H+ [cytosol] + Potassium [cytosol] | several | - | WP_075663590.1 or WP_083666796.1 | -
Kt3pp: Potassium transport out via proton antiport (periplasm) | Potassium [cytosol] + H+ [periplasm] => H+ [cytosol] + Potassium [periplasm] | several | - | WP_083666819.1 | -
NI2t3pp: Nickle (Ni+2) transport out via proton antiport (periplasm) | Nickel [cytosol] + H+ [periplasm] => H+ [cytosol] + Nickel [periplasm] | several | - | WP_075663955.1 | -
NI2tpp: Nickel (+2) transport in via permease (no H+) | Nickel [periplasm] => Nickel [cytosol] | several | - | - | -
ZN2t3pp: Zinc (Zn+2) transport out via proton antiport (periplasm) | Zinc [cytosol] + H+ [periplasm] => H+ [cytosol] + Zinc [periplasm] | several | - | WP_075663955.1 | -
ZNabcpp: Zinc (Zn+2) transport via ABC system (periplasm) | ATP [cytosol] + H2O [cytosol] + Zinc [periplasm] => ADP [cytosol] + H+ [cytosol] + Phosphate [cytosol] + Zinc [cytosol] | several | 3.6.3.5 | - | -

Genes: WP_083666819.1, WP_075663955.1, WP_075663804.1, WP_075664360.1, WP_075663881.1, WP_075664495.1, WP_083667019.1, WP_075663590.1, WP_083666796.1, WP_075663053.1